RNA biosynthesis > DNA-dependent RNA polymerase (Pol) complexes > Pol I-V shared regulatory components > subunit 8
Cenchrus purpureus, MapMan bin assignment (PLAZA 5.0)

Identifier: 15.1.6.6
Parent bin: RNA biosynthesis > DNA-dependent RNA polymerase (Pol) complexes > Pol I-V shared regulatory components

Genes assigned to this bin (9):
GWHGAORA020551 GWHGAORA050699 GWHGAORA019837 GWHGAORA057549 GWHGAORA050716 GWHGAORA065479 GWHGAORA019866 GWHGAORA028975 GWHGAORA050264
